Organism: Mus musculus (translated from human by orthology)
Evidence: text mining, prediction, high-throughput screens or automatic expansion of pathway diagrams; not curated as such by hand

Text-mined or predicted regulation:
- Transcription factors without a cited paper, each regulates transcription of [this gene product]: Ctcf, E2f4, Ets1, Foxp1, Hnf4a, Stat1, Tfap2c [PAZAR, DoRothEA confidence D]; Egr1, Elf1, Elk4, Gabpa [ENCODE-proximal]; Elk1, Zbtb11, Zbtb33, Znf639 [ReMap, DoRothEA confidence D]

Target: Zfp384
Identifier: E9Q1A5